One subsystem of EMBL GEMs Desulfotomaculum gibsoniae DSM 7213, a genome-scale metabolic model of Desulfotomaculum gibsoniae DSM 7213: 8 reactions and 12 genes.
The model file names no subsystems; reactions are grouped by the subsystem or pathway that their identifiers have in BiGG, VMH, KEGG or MetaCyc, so a group may be only a fragment of its pathway.

1. Fumarase, EC 4.2.1.2
   Fumarate + H2O ⇌ L-Malate  (cytosol)
   Genes: (WP_006523148.1 and WP_006523149.1) or (WP_015617959.1 and WP_041285352.1)

2. Malate dehydrogenase, EC 1.1.1.37
   L-Malate + NAD+ ⇌ H+ + NADH + Oxaloacetate  (cytosol)
   Genes: WP_006521013.1 or WP_006522586.1 or WP_006523143.1

3. Citrate synthase, EC 2.3.3.3
   Acetyl-CoA + H2O + Oxaloacetate → Citrate + CoA + H+  (cytosol)
   Genes: WP_006523068.1

4. Aconitase, EC 4.2.1.3
   Citrate ⇌ Isocitrate  (cytosol)
   Genes: WP_006523917.1

5. Aconitase (half-reaction B, Isocitrate hydro-lyase), EC 4.2.1.3
   Cis-Aconitate + H2O ⇌ Isocitrate  (cytosol)
   Genes: WP_006523917.1

6. Isocitrate dehydrogenase (NADP), EC 1.1.1.42
   Isocitrate + NADP+ ⇌ 2-Oxoglutarate + CO2 + NADPH  (cytosol)
   Genes: WP_006522264.1

7. Aconitase (half-reaction A, Citrate hydro-lyase), EC 4.2.1.3
   Citrate ⇌ Cis-Aconitate + H2O  (cytosol)
   Genes: WP_006523917.1

8. Succinyl-CoA synthetase (ADP-forming), EC 6.2.1.5
   ATP + CoA + Succinate ⇌ ADP + Phosphate + Succinyl-CoA  (cytosol)
   Genes: WP_006522580.1 and WP_006522581.1

Subsystem: Citric Acid Cycle